# Cellular respiration > tricarboxylic acid cycle > isocitrate dehydrogenase heterodimer

Organism: Helianthus annuus
Source: MapMan bin assignment (PLAZA 5.0)

Cellular respiration > tricarboxylic acid cycle > isocitrate dehydrogenase heterodimer > catalytic component (2):
- HanXRQChr11g0350191
- HanXRQChr01g0027931

Cellular respiration > tricarboxylic acid cycle > isocitrate dehydrogenase heterodimer > regulatory component (3):
- HanXRQChr14g0442361
- HanXRQChr14g0459041
- HanXRQChr07g0192071

Identifier: 2.3.3
Parent bin: Cellular respiration > tricarboxylic acid cycle
Child terms with annotated genes: Cellular respiration > tricarboxylic acid cycle > isocitrate dehydrogenase heterodimer > catalytic component (2); Cellular respiration > tricarboxylic acid cycle > isocitrate dehydrogenase heterodimer > regulatory component (3)
